Pectin degradation in Hufsiella arboris

Class: Glycan metabolism. Proteins placed by automatic annotation (unreviewed entries).

Sub-pathway: 2-dehydro-3-deoxy-D-gluconate from pectin
Step 1 of 5: pectinesterase (EC 3.1.1.11). Genes: GS399_00790 (A0A7K1Y4J0), GS399_00800 (A0A7K1Y4K6)
  [(1->4)-alpha-D-galacturonosyl methyl ester](n) + n H2O = [(1->4)-alpha-D-galacturonosyl](n) + n methanol + n H(+) [RHEA:22380]
Step 4 of 5: 5-dehydro-4-deoxy-D-glucuronate isomerase (EC 5.3.1.17). Genes: kduI (GS399_00770, A0A7K1Y636)
  5-dehydro-4-deoxy-D-glucuronate = 3-deoxy-D-glycero-2,5-hexodiulosonate [RHEA:23896]
